A KEGG organism pathway
Organism: Nitratifractor salsuginis (Prokaryotes > Bacteria > Campylobacterota > Nitratifractor)
Projected from a reference pathway through KEGG orthologs, so not all of it need apply to this organism.

Reactions
- Succinate + Quinone => Fumarate + Hydroquinone. Quinone + Succinate <=> Hydroquinone + Fumarate (R02164, EC 1.3.5.1). Catalysed by succinate dehydrogenase flavoprotein subunit: Nitsa_1313; succinate dehydrogenase flavoprotein subunit: Nitsa_1072, Nitsa_0239; succinate dehydrogenase iron-sulfur subunit: Nitsa_1071; succinate dehydrogenase cytochrome b subunit: Nitsa_1070; succinate dehydrogenase iron-sulfur subunit: Nitsa_1312; succinate dehydrogenase subunit C: Nitsa_1314.
- Ubiquinone + NADH + H+ => Ubiquinol + NAD+. Ubiquinone + NADH + H+ + 4 H+ <=> Ubiquinol + NAD+ + 4 H+ (R11945, EC 7.1.1.2). Catalysed by NADH-quinone oxidoreductase subunit A: Nitsa_0157; NADH-quinone oxidoreductase subunit B: Nitsa_0158; NADH-quinone oxidoreductase subunit C: Nitsa_0159; NADH-quinone oxidoreductase subunit D: Nitsa_0160; NADH-quinone oxidoreductase subunit E: Nitsa_0161; NADH-quinone oxidoreductase subunit G: Nitsa_0163, Nitsa_0164; NADH-quinone oxidoreductase subunit H: Nitsa_0165; NADH-quinone oxidoreductase subunit I: Nitsa_0166; NADH-quinone oxidoreductase subunit J: Nitsa_0167; NADH-quinone oxidoreductase subunit K: Nitsa_0168; NADH-quinone oxidoreductase subunit L: Nitsa_0169; NADH-quinone oxidoreductase subunit M: Nitsa_0170; NADH-quinone oxidoreductase subunit N: Nitsa_0171.

Other genes on the map
- Nitsa_1863: ubiquinol-cytochrome c reductase, iron-sulfur subunit [K00411; EC 7.1.1.8]
- Nitsa_1862: Cytochrome b/b6 domain protein [K00412]
- Nitsa_1861: cytochrome c class I [K00413]
- Nitsa_1939: cytochrome c oxidase, cbb3-type, subunit I [K00404; EC 7.1.1.9]
- Nitsa_1938: cytochrome c oxidase, cbb3-type, subunit II [K00405]
- Nitsa_1937: cytochrome c oxidase, cbb3-type, CcoQ subunit [K00407]
- Nitsa_1936: cytochrome c class I [K00406]
- Nitsa_0601: cytochrome bd quinol oxidase subunit 1 apoprotein [K00425; EC 7.1.1.7]
- Nitsa_0600: cytochrome bd quinol oxidase subunit 2 apoprotein [K00426; EC 7.1.1.7]
- Nitsa_1481: cytochrome c class I [K08738]
- Nitsa_1614: hypothetical protein [K08738]
- Nitsa_0445: ATP synthase F1 subcomplex alpha subunit [K02111; EC 7.1.2.2, 7.2.2.1]
- Nitsa_0447: ATP synthase F1 subcomplex beta subunit [K02112; EC 7.1.2.2, 7.2.2.1]
- Nitsa_0446: ATP synthase F1, gamma subunit [K02115]
- Nitsa_0444: H+transporting two-sector ATPase delta (OSCP) subunit [K02113]
- Nitsa_0448: ATP synthase F1 subcomplex epsilon subunit [K02114]
- Nitsa_0704: ATP synthase F0 subcomplex A subunit [K02108]
- Nitsa_0442: H+transporting two-sector ATPase B/B' subunit [K02109]
- Nitsa_0443: H+transporting two-sector ATPase B/B' subunit [K02109]
- Nitsa_0462: ATP synthase F0 subcomplex C subunit [K02110]
- Nitsa_0958: plasma-membrane proton-efflux P-type ATPase [K01535; EC 7.1.2.1]
- Nitsa_0960: plasma-membrane proton-efflux P-type ATPase [K01535; EC 7.1.2.1]
- Nitsa_0730: Inorganic diphosphatase [K01507; EC 3.6.1.1]
- Nitsa_2050: Polyphosphate kinase [K00937; EC 2.7.4.1]
- Nitsa_0313: protein of unknown function DUF344 [K22468; EC 2.7.4.34]
- Nitsa_0961: protein of unknown function DUF344 [K22468; EC 2.7.4.34]

This pathway is Oxidative phosphorylation - Nitratifractor salsuginis.
KEGG pathway nsa00190
Class: Metabolism > Energy metabolism

Modules complete in this genome
- Cytochrome c oxidase, cbb3-type (M00156)
- Cytochrome bc1 complex respiratory unit (M00151)
- F-type ATPase, prokaryotes and chloroplasts (M00157)
